A KEGG organism pathway
Organism: Aquarana catesbeiana (American bullfrog) (Eukaryotes > Animals > Amphibians > Anura)
Derived from the reference map by orthology, which does not show that the pathway is active here.

Reactions:
5'-Deoxy-5-fluorocytidine => Doxifluridine (JP19/INN). 5'-Deoxy-5-fluorocytidine + H2O <=> 5'-Deoxy-5-fluorouridine + Ammonia (R08221, EC 3.5.4.5). Catalysed by cytidine deaminase: CDA (141110256).
Doxifluridine (JP19/INN) => Fluorouracil (JP19/USP/INN). 5'-Deoxy-5-fluorouridine + Orthophosphate <=> 5-FU + 5-Deoxyribose-1-phosphate (R08222, EC 2.4.2.4). Catalysed by thymidine phosphorylase: TYMP (141131693).
Fluorouracil (JP19/USP/INN) => 5,6-Dihydro-5-fluorouracil. 5-FU + NADPH + H+ <=> 5,6-Dihydro-5-fluorouracil + NADP+ (R08226, EC 1.3.1.2). Catalysed by dihydropyrimidine dehydrogenase (NADP+): DPYD (141103468).
5,6-Dihydro-5-fluorouracil => alpha-Fluoro-beta-ureidopropionic acid. 5,6-Dihydro-5-fluorouracil + H2O <=> alpha-Fluoro-beta-ureidopropionic acid (R08227, EC 3.5.2.2). Catalysed by dihydropyrimidinase: DPYS (141145432).
alpha-Fluoro-beta-ureidopropionic acid => alpha-Fluoro-beta-alanine. alpha-Fluoro-beta-ureidopropionic acid + H2O <=> alpha-Fluoro-beta-alanine + CO2 + Ammonia (R08228, EC 3.5.1.6). Catalysed by beta-ureidopropionase: UPB1 (141142226).
Fluorouracil (JP19/USP/INN) <=> 5-Fluorouridine. 5-FU + alpha-D-Ribose 1-phosphate <=> 5-Fluorouridine + Orthophosphate (R08229, EC 2.4.2.3). Catalysed by uridine phosphorylase: UPP1 (141144692), UPP2 (141147069).
5-Fluorouridine => 5-Fluorouridine monophosphate. 5-Fluorouridine + ATP <=> 5-Fluorouridine monophosphate + ADP (R08232, EC 2.7.1.48). Catalysed by uridine kinase: UCK2 (141103352), UCK1 (141108674), UCKL1 (141113991), 141138984.
5-Fluorouridine monophosphate => 5-Fluorouridine diphosphate. ATP + 5-Fluorouridine monophosphate <=> ADP + 5-Fluorouridine diphosphate (R11891, EC 2.7.4.14). Catalysed by UMP-CMP kinase: CMPK1 (141103695).
5-Fluorouridine diphosphate => 5-Fluorodeoxyuridine diphosphate. 5-Fluorodeoxyuridine diphosphate + Thioredoxin disulfide + H2O <=> 5-Fluorouridine diphosphate + Thioredoxin (R11893, EC 1.17.4.1). Catalysed by ribonucleoside-diphosphate reductase subunit M1: RRM1 (141126631); ribonucleoside-diphosphate reductase subunit M2: RRM2 (141139371).
5-Fluorodeoxyuridine diphosphate => 5-Fluorodeoxyuridine triphosphate. ATP + 5-Fluorodeoxyuridine diphosphate <=> ADP + 5-Fluorodeoxyuridine triphosphate (R11895, EC 2.7.4.6). Catalysed by nucleoside-diphosphate kinase: 141102588, NME7 (141128377), NME6 (141131689), 141148468, NME4 (141148800), NME3 (141148860).
5-Fluorodeoxyuridine triphosphate => 5-Fluorodeoxyuridine monophosphate. 5-Fluorodeoxyuridine triphosphate + H2O <=> 5-Fluorodeoxyuridine monophosphate + Diphosphate (R11896, EC 3.6.1.23). Catalysed by dUTP diphosphatase: DUT (141131420).
5-Fluorodeoxyuridine monophosphate => 5-Fluorodeoxyuridine diphosphate. ATP + 5-Fluorodeoxyuridine monophosphate <=> ADP + 5-Fluorodeoxyuridine diphosphate (R11892, EC 2.7.4.14). Catalysed by UMP-CMP kinase: CMPK1.
5-Fluorouridine diphosphate => 5-Fluorouridine triphosphate. ATP + 5-Fluorouridine diphosphate <=> ADP + 5-Fluorouridine triphosphate (R11894, EC 2.7.4.6). Catalysed by nucleoside-diphosphate kinase: 141102588, NME7, NME6, 141148468, NME4, NME3.
Fluorouracil (JP19/USP/INN) <=> Floxuridine (USP/INN). 5-FU + 2-Deoxy-D-ribose 1-phosphate <=> 5-Fluorodeoxyuridine + Orthophosphate (R08230, EC 2.4.2.4). Catalysed by thymidine phosphorylase: TYMP.
Floxuridine (USP/INN) => 5-Fluorodeoxyuridine monophosphate. 5-Fluorodeoxyuridine + ATP <=> 5-Fluorodeoxyuridine monophosphate + ADP (R08233, EC 2.7.1.21). Catalysed by thymidine kinase: TK2 (141112610), TK1 (141113677).
Fluorouracil (JP19/USP/INN) => 5-Fluorouridine monophosphate. 5-FU + 5-Phospho-alpha-D-ribose 1-diphosphate <=> 5-Fluorouridine monophosphate + Diphosphate (R08231, EC 2.4.2.10). Catalysed by uridine monophosphate synthetase: UMPS (141147289).
Mercaptopurine (INN) => 6-Thiourate. 6-Mercaptopurine + 2 H2O + 2 Oxygen <=> 6-Thiourate + 2 Hydrogen peroxide (R08235, EC 1.17.3.2). Catalysed by xanthine dehydrogenase/oxidase: XDH (141140792).
Mercaptopurine (INN) => 6-Methylmercaptopurine. 6-Mercaptopurine + S-Adenosyl-L-methionine <=> 6-Methylmercaptopurine + S-Adenosyl-L-homocysteine (R08236, EC 2.1.1.67). Catalysed by thiopurine S-methyltransferase: TPMT (141144964).
6-Methylmercaptopurine => 6-Methylthiopurine 5'-monophosphate ribonucleotide. 6-Methylmercaptopurine + 5-Phospho-alpha-D-ribose 1-diphosphate <=> 6-Methylthiopurine 5'-monophosphate ribonucleotide + Diphosphate (R08238, EC 2.4.2.8). Catalysed by hypoxanthine phosphoribosyltransferase: HPRT1 (141108020).
Mercaptopurine (INN) => 6-Thioinosine-5'-monophosphate. 6-Mercaptopurine + 5-Phospho-alpha-D-ribose 1-diphosphate <=> 6-Thioinosine-5'-monophosphate + Diphosphate (R08237, EC 2.4.2.8). Catalysed by hypoxanthine phosphoribosyltransferase: HPRT1.
6-Thioinosine-5'-monophosphate => 6-Methylthiopurine 5'-monophosphate ribonucleotide. 6-Thioinosine-5'-monophosphate + S-Adenosyl-L-methionine <=> 6-Methylthiopurine 5'-monophosphate ribonucleotide + S-Adenosyl-L-homocysteine (R08239, EC 2.1.1.67). Catalysed by thiopurine S-methyltransferase: TPMT.
6-Thioinosine-5'-monophosphate => 6-Thioxanthine 5'-monophosphate. 6-Thioinosine-5'-monophosphate + NAD+ + H2O <=> 6-Thioxanthine 5'-monophosphate + NADH + H+ (R08240, EC 1.1.1.205). Catalysed by IMP dehydrogenase: IMPDH2 (141102856), IMPDH1 (141131710), 141131872.
6-Thioxanthine 5'-monophosphate => 6-Thioguanosine monophosphate. 6-Thioxanthine 5'-monophosphate + ATP + L-Glutamine + H2O <=> 6-Thioguanosine monophosphate + AMP + Diphosphate + L-Glutamate (R08244, EC 6.3.5.2). Catalysed by GMP synthase (glutamine-hydrolysing): GMPS (141139694).
6-Thioguanosine monophosphate => 6-Methylthioguanosine monophosphate. 6-Thioguanosine monophosphate + S-Adenosyl-L-methionine <=> 6-Methylthioguanosine monophosphate + S-Adenosyl-L-homocysteine (R08246, EC 2.1.1.67). Catalysed by thiopurine S-methyltransferase: TPMT.
6-Mercaptopurine ribonucleoside triphosphate => 6-Thioinosine-5'-monophosphate. 6-Mercaptopurine ribonucleoside triphosphate + H2O <=> 6-Thioinosine-5'-monophosphate + Diphosphate (R08243, EC 3.6.1.66). Catalysed by XTP/dITP diphosphohydrolase: ITPA (141103540).
Tioguanine (INN) => 6-Thioguanosine monophosphate. Thioguanine + 5-Phospho-alpha-D-ribose 1-diphosphate <=> 6-Thioguanosine monophosphate + Diphosphate (R08245, EC 2.4.2.8). Catalysed by hypoxanthine phosphoribosyltransferase: HPRT1.
Isoniazid (JP19/USP/INN) => N-Acetylisoniazid. Acetyl-CoA + Isoniazid <=> CoA + N-Acetylisoniazid (R08248, EC 2.3.1.5). Catalysed by arylamine N-acetyltransferase: 141112830.
Acetylhydrazine => N,N'-Diacetylhydrazine. Acetyl-CoA + Acetylhydrazine <=> CoA + N,N'-Diacetylhydrazine (R08250, EC 2.3.1.5). Catalysed by arylamine N-acetyltransferase: 141112830.
Hydrazine => Acetylhydrazine. Acetyl-CoA + Hydrazine <=> CoA + Acetylhydrazine (R11902, EC 2.3.1.5). Catalysed by arylamine N-acetyltransferase: 141112830.
SN-38 => SN38 glucuronide. SN-38 + UDP-glucuronate <=> SN38 glucuronide + UDP (R08259, EC 2.4.1.17). Catalysed by glucuronosyltransferase: 141146890, 141148072.
SN38 glucuronide => SN-38. SN38 glucuronide + H2O <=> SN-38 + D-Glucuronate (R08260, EC 3.2.1.31). Catalysed by beta-glucuronidase: GUSB (141128054).
Isoniazid (JP19/USP/INN) => Isonicotinoyl radical. Isoniazid + Hydrogen peroxide <=> Isonicotinoyl radical + Diimine + 2 H2O (R11906, EC 1.11.2.2). Catalysed by myeloperoxidase: 141128897, 141129023, 141129025.

This pathway is Drug metabolism - other enzymes - Aquarana catesbeiana (American bullfrog).
KEGG pathway acat00983
Class: Metabolism > Xenobiotics biodegradation and metabolism
